Cytoskeleton organisation > microtubular network > microtubule Tubulin heterodimer formation > gamma-Tubulin Ring Complex (gamma-TuRC) > component GCP4
Vanilla planifolia, MapMan bin assignment (PLAZA 5.0)

Identifier: 20.1.2.1.4
Parent bin: Cytoskeleton organisation > microtubular network > microtubule Tubulin heterodimer formation > gamma-Tubulin Ring Complex (gamma-TuRC)

Genes assigned to this bin (1):
- HPP92_007056
